D-serine degradation

Organism: Zea mays CML228
Source: MaizeGDB_E2P2_CML228 E2P2 pathway table (computationally predicted pathway/genome database)

Identifier: PWY0-1535
Pathway class: D-Amino Acid Degradation
Part of: D-serine metabolism
Linked pathways: D-serine -> serine racemization
Evidence in the reference record: experimental

Steps:
1. D-serine => 2-aminoprop-2-enoate + H2O (RXN-15581)
   no enzyme is linked to this step in the database
2. 2-aminoprop-2-enoate => 2-iminopropanoate (RXN-15124; spontaneous)
3. 2-iminopropanoate + H2O => pyruvate + ammonium (EC 3.5.99.10; RXN-15127; spontaneous)
   enzyme: 2-iminobutanoate/2-iminopropanoate deaminase, encoded by Zm00022ab328680

Genes (1): Zm00022ab328680
